Galactose metabolism in Grifola frondosa

Class: Carbohydrate metabolism. Proteins placed by automatic annotation (unreviewed entries).

Member: galactokinase (EC 2.7.1.6). Genes: galK (A0H81_13870, A0A1C7LQH6)
  alpha-D-galactose + ATP = alpha-D-galactose 1-phosphate + ADP + H(+) [RHEA:13553]
Member: UDP-glucose--hexose-1-phosphate uridylyltransferase (EC 2.7.7.12). Genes: GAL7 (A0H81_04668, A0A1C7MEH0)
  alpha-D-galactose 1-phosphate + UDP-alpha-D-glucose = alpha-D-glucose 1-phosphate + UDP-alpha-D-galactose [RHEA:13989]
